Galactose metabolism in Bacillus dielmoensis
Subsystem of EMBL GEMs Bacillus dielmoensis, a genome-scale metabolic model of Bacillus dielmoensis. It holds 4 reactions and 3 genes.
The model file names no subsystems; reactions are grouped by the subsystem or pathway that their identifiers have in BiGG, VMH, KEGG or MetaCyc, so a group may be only a fragment of its pathway.

1. Galactose 1 phosphate uridylyltransferase, EC 2.7.7.64
   Alpha-D-Galactose 1-phosphate + H+ + UTP ⇌ Diphosphate + UDPgalactose  (cytosol)
   Genes: WP_042461803.1

2. Raffinose galactohydrolase, EC 3.2.1.22
   H2O + Raffinose → D-Galactose + Sucrose  (cytosol)
   Genes: WP_042459933.1

3. Beta-glucuronidase (tryptophanyl)
   H2O + Tryptophanyl-beta-D-glucuronide → D-Glucuronate + H+ + L-Tryptophan  (cytosol)
   Genes: WP_042454144.1

4. Glucuronosyltransferase (tryptophanyl)
   L-Tryptophan + UDP-D-glucuronate ⇌ UDP + Tryptophanyl-beta-D-glucuronide  (cytosol)